L-leucine biosynthesis in Desulfosporosinus meridiei DSM 13257

Class: Amino-acid biosynthesis. Proteins placed by automatic annotation (unreviewed entries).

Sub-pathway: L-leucine from 3-methyl-2-oxobutanoate
Step 1 of 4: 2-isopropylmalate synthase (EC 2.3.3.13). Genes: leuA (Desmer_2794, J7J162), leuA (Desmer_3629, J7J3B6)
  3-methyl-2-oxobutanoate + acetyl-CoA + H2O = (2S)-2-isopropylmalate + CoA + H(+) [RHEA:21524]
Step 2 of 4: 3-isopropylmalate dehydratase (EC 4.2.1.33). Genes: leuC (Desmer_2275, J7IRD0), Desmer_2276 (J7IZS3)
  (2R,3S)-3-isopropylmalate = (2S)-2-isopropylmalate [RHEA:32287]
Step 3 of 4: 3-isopropylmalate dehydrogenase (EC 1.1.1.85). Genes: leuB (Desmer_2793, J7ISP9)
  (2R,3S)-3-isopropylmalate + NAD(+) = 4-methyl-2-oxopentanoate + CO2 + NADH [RHEA:32271]
Step 4 of 4: branched-chain-amino-acid transaminase (EC 2.6.1.42). Genes: Desmer_1477 (J7IPD5)
  L-isoleucine + 2-oxoglutarate = (S)-3-methyl-2-oxopentanoate + L-glutamate [RHEA:24801]
  L-leucine + 2-oxoglutarate = 4-methyl-2-oxopentanoate + L-glutamate [RHEA:18321]
  L-valine + 2-oxoglutarate = 3-methyl-2-oxobutanoate + L-glutamate [RHEA:24813]
Step 4 of 4: branched-chain-amino-acid transaminase (EC 2.6.1.42). Genes: ilvE (Desmer_2798, J7ISQ4)
  L-valine + 2-oxoglutarate = 3-methyl-2-oxobutanoate + L-glutamate [RHEA:24813]
  L-isoleucine + 2-oxoglutarate = (S)-3-methyl-2-oxopentanoate + L-glutamate [RHEA:24801]
  L-leucine + 2-oxoglutarate = 4-methyl-2-oxopentanoate + L-glutamate [RHEA:18321]
